Organism: Micromonas commoda
Source: MapMan bin assignment (PLAZA 5.0)

Genes assigned to this bin (2):
- MCO11G056
- MCO05G003

MapMan bin: Solute transport > carrier-mediated transport > DMT superfamily > solute transporter (TPPT)
Identifier: 24.2.1.7
Parent bin: Solute transport > carrier-mediated transport > DMT superfamily
